# Cell wall organisation > pectin > modification and degradation > pectin-dependent cell adhesion

Organism: Solanum tuberosum
Source: MapMan bin assignment (Mercator4 v7, UniTato)

Cell wall organisation > pectin > modification and degradation > pectin-dependent cell adhesion > pectin methyltransferase *(QUA2) (3):
- Soltu.DM.01G008300
- Soltu.DM.04G000570
- Soltu.DM.05G000640

21 > 3 > 5 > 5 > 1 (2):
Soltu.DM.02G030360, Soltu.DM.06G033620

Cell wall organisation > pectin > modification and degradation > pectin-dependent cell adhesion > fucosyl transferase *(ESMD) (2):
Soltu.DM.05G005040, Soltu.DM.11G010800

Cell wall organisation > pectin > modification and degradation > pectin-dependent cell adhesion > fucosyl transferase *(FRB) (4):
Soltu.DM.07G012570, Soltu.DM.09G001010, Soltu.DM.09G001020, Soltu.DM.10G022860

Cell wall organisation > pectin > modification and degradation > pectin-dependent cell adhesion > regulatory protein *(ELMO) (5):
Soltu.DM.01G038110, Soltu.DM.01G038160, Soltu.DM.02G020500, Soltu.DM.07G000300, Soltu.DM.07G017040

Identifier: 21.3.5.5
Parent bin: Cell wall organisation > pectin > modification and degradation
Child terms with annotated genes: Cell wall organisation > pectin > modification and degradation > pectin-dependent cell adhesion > pectin methyltransferase *(QUA2) (3); 21 > 3 > 5 > 5 > 1 (2); Cell wall organisation > pectin > modification and degradation > pectin-dependent cell adhesion > fucosyl transferase *(ESMD) (2); Cell wall organisation > pectin > modification and degradation > pectin-dependent cell adhesion > fucosyl transferase *(FRB) (4); Cell wall organisation > pectin > modification and degradation > pectin-dependent cell adhesion > regulatory protein *(ELMO) (5)
